A KEGG organism pathway
Organism: Pseudomonas donghuensis (Prokaryotes > Bacteria > other Gammaproteobacteria > Pseudomonas)
Derived from the reference map by orthology, which does not show that the pathway is active here.

Genes
nth (BV82_4409): endonuclease III [K10773; EC 3.2.2.-, 4.2.99.18]
ung (BV82_4498): uracil-DNA glycosylase [K03648; EC 3.2.2.27]
mutY (BV82_1777): A/G-specific adenine glycosylase [K03575; EC 3.2.2.31]
BV82_4940: DNA-3-methyladenine glycosylase [K03652; EC 3.2.2.21]
mutM (BV82_2516): bifunctional DNA-formamidopyrimidine glycosylase/DNA-(apurinic or apyrimidinic site) lyase [K10563; EC 3.2.2.23, 4.2.99.18]
BV82_0710: DNA-3-methyladenine glycosylase 2 family protein [K01247; EC 3.2.2.21]
BV82_1526: 3-methyladenine DNA glycosylase 2 [K13529; EC 3.2.2.21]
BV82_2310: DNA-3-methyladenine glycosylase I [K01246; EC 3.2.2.20]
crc (BV82_2175): catabolite repression control protein Crc [K01142; EC 3.1.11.2]
xthA (BV82_1207): exodeoxyribonuclease III [K01142; EC 3.1.11.2]
polA (BV82_2366): DNA polymerase I [K02335; EC 2.7.7.7]
recJ (BV82_0473): single-stranded-DNA-specific exonuclease RecJ [K07462; EC 3.1.-.-]
ligB (BV82_2699): NAD-dependent DNA ligase LigB [K01972; EC 6.5.1.2]
ligA (BV82_0973): NAD-dependent DNA ligase LigA [K01972; EC 6.5.1.2]

Name of this pathway: Base excision repair - Pseudomonas donghuensis
KEGG pathway pdw03410
Class: Genetic Information Processing > Replication and repair
